Organism: Zostera marina
Source: ZmarinaCyc enzyme list, placed on PMN pathways by enzyme name (computationally predicted pathway/genome database)

Steps:
1. L-aspartate + ATP => L-aspartyl-4-phosphate + ADP (EC 2.7.2.4)
   enzyme: aspartate kinase, encoded by Zosma03g24700, Zosma01g25630
2. L-aspartyl-4-phosphate + NADPH + H+ <=> L-aspartate 4-semialdehyde + phosphate + NADP+ (EC 1.2.1.11)
   enzyme: aspartate-semialdehyde dehydrogenase, encoded by Zosma02g13860, Zosma07g02820
3. L-aspartate 4-semialdehyde + NAD(P)H + H+ => L-homoserine + NAD(P)+ (EC 1.1.1.3)
   enzyme: homoserine dehydrogenase, encoded by Zosma03g24700, Zosma01g42590, Zosma07g03130
4. L-homoserine + ATP => H+ + O-phospho-L-homoserine + ADP (EC 2.7.1.39)
   enzyme: homoserine kinase, encoded by Zosma05g04900
5. L-cysteine + O-phospho-L-homoserine => L-cystathionine + phosphate (EC 2.5.1.48)
   no enzyme is linked to this step in the database
6. L-cystathionine => 2-aminoprop-2-enoate + L-homocysteine (EC 4.4.1.8)
   no enzyme is linked to this step in the database
7. 2-aminoprop-2-enoate => 2-iminopropanoate (spontaneous)
8. 2-iminopropanoate + H2O => pyruvate + ammonium (EC 3.5.99.10; spontaneous)
   enzyme: 2-iminopropanoate deaminase, encoded by Zosma06g18530
9. 5-methyltetrahydropteroyl tri-L-glutamate + L-homocysteine => tetrahydropteroyl tri-L-glutamate + L-methionine (EC 2.1.1.14)
   enzyme: cobalamin-independent homocysteine transmethylase, encoded by Zosma05g33040, Zosma06g29760
   enzyme: methionine synthase, encoded by Zosma07g00690, Zosma07g00700
   follows step 6
10. pyruvate + L-aspartate 4-semialdehyde => (2S,4S)-4-hydroxy-2,3,4,5-tetrahydrodipicolinate + H2O + H+ (EC 4.3.3.7)
   enzyme: 4-hydroxy-tetrahydrodipicolinate synthase, encoded by Zosma04g16710
   follows step 2
11. (2S,4S)-4-hydroxy-2,3,4,5-tetrahydrodipicolinate + NAD(P)H + H+ => (S)-2,3,4,5-tetrahydrodipicolinate + NAD(P)+ + H2O (EC 1.17.1.8)
   enzyme: 4-hydroxy-tetrahydrodipicolinate reductase, encoded by Zosma05g12960, Zosma03g21510, Zosma03g30110, Zosma551g00020, Zosma03g02490, Zosma07g03130
12. (S)-2,3,4,5-tetrahydrodipicolinate + L-glutamate + H2O + H+ <=> L,L-diaminopimelate + 2-oxoglutarate (EC 2.6.1.83)
   enzyme: L,L-diaminopimelate aminotransferase, encoded by Zosma05g05350, Zosma06g14720
13. L,L-diaminopimelate => meso-diaminopimelate (EC 5.1.1.7)
   enzyme: diaminopimelate epimerase, encoded by Zosma04g15030, Zosma04g15080, Zosma04g15090
14. meso-diaminopimelate + H+ => L-lysine + CO2 (EC 4.1.1.20)
   enzyme: diaminopimelate decarboxylase, encoded by Zosma02g10190
15. O-phospho-L-homoserine + H2O => phosphate + L-threonine (EC 4.2.3.1)
   enzyme: threonine synthase, encoded by Zosma05g23860
   follows step 4

Genes (25): Zosma03g24700, Zosma01g25630, Zosma02g13860, Zosma07g02820, Zosma01g42590, Zosma07g03130, Zosma05g04900, Zosma06g18530, Zosma05g33040, Zosma06g29760, Zosma07g00690, Zosma07g00700, Zosma04g16710, Zosma05g12960, Zosma03g21510, Zosma03g30110, Zosma551g00020, Zosma03g02490, Zosma05g05350, Zosma06g14720, Zosma04g15030, Zosma04g15080, Zosma04g15090, Zosma02g10190, Zosma05g23860

Pathway name: superpathway of L-lysine, L-threonine and L-methionine biosynthesis II

Identifier: PWY-724
Pathway class: Amino Acid Biosynthesis
Sub-pathways: L-lysine biosynthesis VI; L-homoserine biosynthesis; L-methionine biosynthesis II (plants); L-threonine biosynthesis
Evidence in the reference record: computational

Summary (from the reference record of this pathway):
Summary from MetaCyc: Unlike the microbial aspartate superpathway where O-succinyl-homoserine is the intermediate for methionine biosynthesis from homoserine whereas O-phospho-homoserine is the intermediate for threonine biosynthesis (see superpathway of L-lysine, L-threonine and L-methionine biosynthesis I), plants utilize O-phospho-homoserine for the synthesis of both methionine and threonine. Thus in the plant aspartate superpathway O-phospho-homoserine is the branching point for methione and threonine biosynthesis, whereas in the microbial super pathway homoserine is the branching point.
